MapMan bin: Cell wall organisation > hemicellulose > xyloglucan > modification and degradation > 1,6-alpha-xylosidase
Species: Erigeron canadensis
Database: MapMan bin assignment (PLAZA 5.0)
Identifier: 21.2.1.2.5
Parent bin: Cell wall organisation > hemicellulose > xyloglucan > modification and degradation

Genes assigned to this bin (2):
- ECA233G6181
- ECA234G4000
